Ubiquinone and other terpenoid-quinone biosynthesis - Candidatus Riesia pediculicola
KEGG pathway rip00130
Organism: Candidatus Riesia pediculicola (Prokaryotes > Bacteria > Enterobacteria > Riesia)
Projected from a reference pathway through KEGG orthologs, so not all of it need apply to this organism.
Only part of this genome's gene assignments is listed here.
Class: Metabolism > Metabolism of cofactors and vitamins

Ubiquinone biosynthesis, prokaryotes, chorismate (+ polyprenyl-PP) => ubiquinol (module M00117, partly present)
(1) Chorismate <=> 4-Hydroxybenzoate. Reaction R01302.
(2) 4-Hydroxybenzoate + all-trans-Polyprenyl diphosphate => 4-Hydroxy-3-polyprenylbenzoate. all-trans-Polyprenyl diphosphate + 4-Hydroxybenzoate <=> 4-Hydroxy-3-polyprenylbenzoate + Diphosphate (R05000, EC 2.5.1.39). Catalysed by 4-hydroxybenzoate polyprenyltransferase: ubiA (RIEPE_0521).
(3) 4-Hydroxy-3-polyprenylbenzoate => 2-Polyprenylphenol. 2-Polyprenylphenol + CO2 <=> 4-Hydroxy-3-polyprenylbenzoate (R04985, EC 4.1.1.98). Catalysed by 4-hydroxy-3-polyprenylbenzoate decarboxylase: RIEPE_0540; flavin prenyltransferase: RIEPE_0508.
(4) 2-Polyprenylphenol => 2-Polyprenyl-6-hydroxyphenol. Reaction R08768.
(5) 2-Polyprenyl-6-hydroxyphenol => 2-Polyprenyl-6-methoxyphenol. 2-Polyprenyl-6-hydroxyphenol + S-Adenosyl-L-methionine <=> 2-Polyprenyl-6-methoxyphenol + S-Adenosyl-L-homocysteine (R08769, EC 2.1.1.222). Catalysed by 2-polyprenyl-6-hydroxyphenyl methylase / 3-demethylubiquinone-9 3-methyltransferase: ubiG (RIEPE_0073).
(6) 2-Polyprenyl-6-methoxyphenol => 2-Methoxy-6-all-trans-polyprenyl-1,4-benzoquinol. 2-Polyprenyl-6-methoxyphenol + Oxygen <=> 2-Methoxy-6-all-trans-polyprenyl-1,4-benzoquinol + H2O (R12658, EC 1.14.13.-). Catalysed by 2-octaprenyl-6-methoxyphenol hydroxylase: RIEPE_0118.
(7) 2-Methoxy-6-all-trans-polyprenyl-1,4-benzoquinol => 5-Methoxy-2-methyl-3-(all-trans-polyprenyl)benzene-1,4-diol. S-Adenosyl-L-methionine + 2-Methoxy-6-all-trans-polyprenyl-1,4-benzoquinol <=> S-Adenosyl-L-homocysteine + 5-Methoxy-2-methyl-3-(all-trans-polyprenyl)benzene-1,4-diol (R09737, EC 2.1.1.201). Catalysed by demethylmenaquinone methyltransferase / 2-methoxy-6-polyprenyl-1,4-benzoquinol methylase: RIEPE_0542.
(8) 5-Methoxy-2-methyl-3-(all-trans-polyprenyl)benzene-1,4-diol => 3-Demethylubiquinol. 5-Methoxy-2-methyl-3-(all-trans-polyprenyl)benzene-1,4-diol + Reduced acceptor + Oxygen <=> 3-Demethylubiquinol + Acceptor + H2O (R12067, EC 1.14.99.60). Catalysed by 3-demethoxyubiquinol 3-hydroxylase: RIEPE_0077.
(9) 3-Demethylubiquinol => Ubiquinol. S-Adenosyl-L-methionine + 3-Demethylubiquinol <=> S-Adenosyl-L-homocysteine + Ubiquinol (R12657, EC 2.1.1.64). Catalysed by 2-polyprenyl-6-hydroxyphenyl methylase / 3-demethylubiquinone-9 3-methyltransferase: ubiG.

Further reactions
Demethylmenaquinol => Menaquinol. Demethylmenaquinol + S-Adenosyl-L-methionine <=> Menaquinol + S-Adenosyl-L-homocysteine (R09736, EC 2.1.1.163). Catalysed by demethylmenaquinone methyltransferase / 2-methoxy-6-polyprenyl-1,4-benzoquinol methylase: RIEPE_0542.
Links 2-Polyprenyl-3-methyl-6-methoxy-1,4-benzoquinone and 2-Polyprenyl-3-methyl-5-hydroxy-6-methoxy-1,4-benzoquinone. 2-Polyprenyl-3-methyl-6-methoxy-1,4-benzoquinone + Reduced acceptor + Oxygen <=> 2-Polyprenyl-3-methyl-5-hydroxy-6-methoxy-1,4-benzoquinone + Acceptor + H2O (R08775, EC 1.14.13.-). Catalysed by 3-demethoxyubiquinol 3-hydroxylase: RIEPE_0077.
2-Polyprenyl-6-methoxyphenol + Oxygen <=> 2-Polyprenyl-6-methoxy-1,4-benzoquinone + H2O (R08773, EC 1.14.13.-). Catalysed by 2-octaprenyl-6-methoxyphenol hydroxylase: RIEPE_0118.
2-Polyprenyl-6-methoxy-1,4-benzoquinone + S-Adenosyl-L-methionine <=> 2-Polyprenyl-3-methyl-6-methoxy-1,4-benzoquinone + S-Adenosyl-L-homocysteine (R08774). Catalysed by demethylmenaquinone methyltransferase / 2-methoxy-6-polyprenyl-1,4-benzoquinol methylase: RIEPE_0542.
